# Steroid degradation - Salinarchaeum sp. Harcht-Bsk1
KEGG pathway sali00984
Organism: Salinarchaeum sp. Harcht-Bsk1 (Prokaryotes > Archaea > Methanobacteriota > Salinarchaeum)
Derived from the reference map by orthology, which does not show that the pathway is active here.
Class: Metabolism > Xenobiotics biodegradation and metabolism

## Reactions
3-[(3aS,4S,5R,7aS)-5-Hydroxy-7a-methyl-1-oxooctahydro-1H-inden-4-yl]-3-oxopropanoyl-CoA => Acetyl-CoA + (3aS,4S,5R,7aS)-5-Hydroxy-7a-methyl-1-oxooctahydro-1H-indene-4-carboxyl-CoA. 3-[(3aS,4S,5R,7aS)-5-Hydroxy-7a-methyl-1-oxooctahydro-1H-inden-4-yl]-3-oxopropanoyl-CoA + CoA <=> (3aS,4S,5R,7aS)-5-Hydroxy-7a-methyl-1-oxooctahydro-1H-indene-4-carboxyl-CoA + Acetyl-CoA (R13479, EC 2.3.1.16). Catalysed by acetyl-CoA acyltransferase: L593_06730.
9-Carboxy-6-methyl-3,7-dioxononanoyl-CoA => Acetyl-CoA + 7-Carboxy-4-methyl-5-oxoheptanoyl-CoA. 9-Carboxy-6-methyl-3,7-dioxononanoyl-CoA + CoA <=> 7-Carboxy-4-methyl-5-oxoheptanoyl-CoA + Acetyl-CoA (R13483, EC 2.3.1.16). Catalysed by acetyl-CoA acyltransferase: L593_06730.
3,24-Dioxocholest-4-en-26-oyl-CoA => Propanoyl-CoA + 3-Oxochol-4-en-24-oyl-CoA. 3,24-Dioxocholest-4-en-26-oyl-CoA + CoA <=> 3-Oxochol-4-en-24-oyl-CoA + Propanoyl-CoA (R13467, EC 2.3.1.16). Catalysed by acetyl-CoA acyltransferase: L593_06730.
3,22-Dioxochol-4-en-24-oyl-CoA => Acetyl-CoA + 3-Oxopregnene-20-carboxyl-CoA. 3,22-Dioxochol-4-en-24-oyl-CoA + CoA <=> 3-Oxopregnene-20-carboxyl-CoA + Acetyl-CoA (R13471, EC 2.3.1.16). Catalysed by acetyl-CoA acyltransferase: L593_06730.
